Glutathione metabolism in Microstroma glucosiphilum

Class: Sulfur metabolism. Proteins placed by automatic annotation (unreviewed entries).

Member: gamma-glutamyltransferase (EC 2.3.2.2); glutathione gamma-glutamate hydrolase (EC 3.4.19.13). Genes: BCV69DRAFT_246472 (A0A316UBI9), BCV69DRAFT_280446 (A0A316UD78)
  an N-terminal (5-L-glutamyl)-[peptide] + an alpha-amino acid = 5-L-glutamyl amino acid + an N-terminal L-alpha-aminoacyl-[peptide] [RHEA:23904]
  an S-substituted glutathione + H2O = an S-substituted L-cysteinylglycine + L-glutamate [RHEA:59468]
  glutathione + H2O = L-cysteinylglycine + L-glutamate [RHEA:28807]
